Organism: Secale cereale
Source: MapMan bin assignment (PLAZA 5.0)

Genes assigned to this bin (4):
GWHGASIY007049 GWHGASIY007050 GWHGASIY007068 GWHGASIY030834

MapMan bin: RNA processing > RNA chaperone activities > RNA chaperone (CSP)
Identifier: 16.7.1
Parent bin: RNA processing > RNA chaperone activities
